# Cell cycle organisation > cytokinesis > endoplasmic reticulum (ER) reorganisation > ER body formation factor (NAIP)

Organism: Phyllostachys edulis
Source: MapMan bin assignment (PLAZA 5.0)

Genes assigned to this bin (10):
PH02Gene01784, PH02Gene22013, PH02Gene27631, PH02Gene19410, PH02Gene42510, PH02Gene28346, PH02Gene27505, PH02Gene17327, PH02Gene14773, PH02Gene12855

Identifier: 13.4.5.4
Parent bin: Cell cycle organisation > cytokinesis > endoplasmic reticulum (ER) reorganisation
